Organism: Chara braunii
Source: MapMan bin assignment (PLAZA 5.0)

IRE1-bZIP60 pathway (2):
CBR_g81562, CBR_g18742

S1P/S2P-bZIP17/28 pathway (4):
CBR_g19989, CBR_g19993, CBR_g30873, CBR_g40793

MapMan bin: Multi-process regulation > UPR (Unfolded Protein Response) signalling
Identifier: 27.11
Parent bin: Multi-process regulation
Child terms with annotated genes: Multi-process regulation > UPR (Unfolded Protein Response) signalling > IRE1-bZIP60 pathway (2); Multi-process regulation > UPR (Unfolded Protein Response) signalling > S1P/S2P-bZIP17/28 pathway (4)
